# Thiamine metabolism - Amycolatopsis bartoniae
KEGG pathway abar00730
Organism: Amycolatopsis bartoniae (Prokaryotes > Bacteria > Actinomycetota > Amycolatopsis)
Derived from the reference map by orthology, which does not show that the pathway is active here.
Class: Metabolism > Metabolism of cofactors and vitamins

Thiamine biosynthesis, prokaryotes, AIR (+ DXP/glycine) => TMP/TPP (module M00895, partly present)
(1) Sulfur-carrier protein => Adenylyl-[sulfur-carrier protein]. Reaction R07459. No gene is listed for this step.
(2) Adenylyl-[sulfur-carrier protein] => Thiocarboxy-[sulfur-carrier protein]. Reaction R07461. No gene is listed for this step.
(3) New starting compound: Glycine => Iminoglycine. Glycine + Oxygen <=> Iminoglycine + Hydrogen peroxide (R07463, EC 1.4.3.19). Catalysed by glycine oxidase: thiO (AMYBAR_006820).
(4) 1-Deoxy-D-xylulose 5-phosphate + Iminoglycine + Thiocarboxy-[sulfur-carrier protein] => 2-[(2R,5Z)-2-Carboxy-4-methylthiazol-5(2H)-ylidene]ethyl phosphate. 1-Deoxy-D-xylulose 5-phosphate + Iminoglycine + Thiocarboxy-[sulfur-carrier protein] <=> 2-[(2R,5Z)-2-Carboxy-4-methylthiazol-5(2H)-ylidene]ethyl phosphate + Sulfur-carrier protein + 2 H2O (R10247, EC 2.8.1.10). Catalysed by thiazole synthase: AMYBAR_006818.
(5) 2-[(2R,5Z)-2-Carboxy-4-methylthiazol-5(2H)-ylidene]ethyl phosphate => 2-(2-Carboxy-4-methylthiazol-5-yl)ethyl phosphate. Reaction R09977. No gene is listed for this step.
(6) New starting compound: Aminoimidazole ribotide => 4-Amino-2-methyl-5-(phosphooxymethyl)pyrimidine. Aminoimidazole ribotide + S-Adenosyl-L-methionine <=> 4-Amino-2-methyl-5-(phosphooxymethyl)pyrimidine + 5'-Deoxyadenosine + L-Methionine + Formate + CO (R03472, EC 4.1.99.17). Catalysed by phosphomethylpyrimidine synthase: thiC (AMYBAR_006814).
(7) 4-Amino-2-methyl-5-(phosphooxymethyl)pyrimidine => 4-Amino-5-hydroxymethyl-2-methylpyrimidine diphosphate. ATP + 4-Amino-2-methyl-5-(phosphooxymethyl)pyrimidine <=> ADP + 4-Amino-5-hydroxymethyl-2-methylpyrimidine diphosphate (R04509, EC 2.7.4.7). Catalysed by hydroxymethylpyrimidine/phosphomethylpyrimidine kinase: thiD (AMYBAR_006815), thiD (AMYBAR_006816).
(8) 4-Amino-5-hydroxymethyl-2-methylpyrimidine diphosphate + 2-(2-Carboxy-4-methylthiazol-5-yl)ethyl phosphate => Thiamin monophosphate. 4-Amino-5-hydroxymethyl-2-methylpyrimidine diphosphate + 2-(2-Carboxy-4-methylthiazol-5-yl)ethyl phosphate <=> Thiamin monophosphate + Diphosphate + CO2 (R10712, EC 2.5.1.3). Catalysed by thiamine-phosphate pyrophosphorylase: thiE (AMYBAR_006821).
(9) Thiamin monophosphate => Thiamin diphosphate. ATP + Thiamin monophosphate <=> ADP + Thiamin diphosphate (R00617, EC 2.7.4.16). Catalysed by thiamine-monophosphate kinase: AMYBAR_001521.

Thiamine salvage pathway, HMP/HET => TMP (module M00899, partly present)
(1) 5-(2-Hydroxyethyl)-4-methylthiazole => 4-Methyl-5-(2-phosphooxyethyl)thiazole. Reaction R04448. No gene is listed for this step.
(2) New starting compound: 4-Amino-5-hydroxymethyl-2-methylpyrimidine => 4-Amino-2-methyl-5-(phosphooxymethyl)pyrimidine. ATP + 4-Amino-5-hydroxymethyl-2-methylpyrimidine <=> ADP + 4-Amino-2-methyl-5-(phosphooxymethyl)pyrimidine (R03471, EC 2.7.1.49). Catalysed by hydroxymethylpyrimidine/phosphomethylpyrimidine kinase: thiD.
(3) 4-Amino-2-methyl-5-(phosphooxymethyl)pyrimidine => 4-Amino-5-hydroxymethyl-2-methylpyrimidine diphosphate. Reaction R04509 (thiD), as in step 7 of module M00895.
(4) 4-Amino-5-hydroxymethyl-2-methylpyrimidine diphosphate + 4-Methyl-5-(2-phosphooxyethyl)thiazole => Thiamin monophosphate. 4-Amino-5-hydroxymethyl-2-methylpyrimidine diphosphate + 4-Methyl-5-(2-phosphooxyethyl)thiazole <=> Diphosphate + Thiamin monophosphate (R03223, EC 2.5.1.3). Catalysed by thiamine-phosphate pyrophosphorylase: thiE.

Further reactions
* Thiamin monophosphate => Thiamine. Thiamin monophosphate + H2O <=> Thiamine + Orthophosphate (R02135, EC 3.1.3.100). Catalysed by ribosome biogenesis GTPase / thiamine phosphate phosphatase: rsgA (AMYBAR_006336).
* Thiamin diphosphate => Thiamin monophosphate. Thiamin diphosphate + H2O <=> Thiamin monophosphate + Orthophosphate (R00615, EC 3.6.1.-). Catalysed by ribosome biogenesis GTPase / thiamine phosphate phosphatase: rsgA.
* Thiamin diphosphate => Thiamin triphosphate. Thiamin diphosphate + ADP <=> Thiamin triphosphate + AMP (R11319, EC 2.7.4.3). Catalysed by adenylate kinase: AMYBAR_000647.
* D-Glyceraldehyde 3-phosphate + Pyruvate => 1-Deoxy-D-xylulose 5-phosphate. Pyruvate + D-Glyceraldehyde 3-phosphate <=> 1-Deoxy-D-xylulose 5-phosphate + CO2 (R05636, EC 2.2.1.7). Catalysed by 1-deoxy-D-xylulose-5-phosphate synthase: dxs (AMYBAR_005481).
* [Enzyme]-cysteine + L-Cysteine => [Enzyme]-S-sulfanylcysteine. [Enzyme]-cysteine + L-Cysteine <=> [Enzyme]-S-sulfanylcysteine + L-Alanine (R07460, EC 2.8.1.7). Catalysed by cysteine desulfurase: AMYBAR_001421, AMYBAR_003848.
